Organism: Metschnikowia aff. pulcherrima. Proteins placed by automatic annotation (unreviewed entries).

Other members. Genes: MPUL0F04100 (METSCH_F04100, A0A4P6XTA4)

Pathway: iron-sulfur cluster biosynthesis (cofactor biosynthesis) in Metschnikowia aff. pulcherrima.
